A KEGG organism pathway
Organism: Phocoena sinus (vaquita) (Eukaryotes > Animals > Mammals > Artiodactyla)
The steps and any description are KEGG's general ones. This genome's genes are matched to them by orthology.

Reaction sequence 1
(1) D-Mannose => D-Mannose 6-phosphate. ATP + D-Mannose <=> ADP + D-Mannose 6-phosphate (R01326, EC 2.7.1.1). Catalysed by hexokinase: HK1 (116741742), HKDC1 (116741744), HK3 (116750935), HK2 (116764077).
(2) D-Mannose 6-phosphate <=> D-Mannose 1-phosphate (R01818, EC 5.4.2.8). Catalysed by phosphomannomutase: PMM2 (116740210), PMM1 (116760824).
(3) D-Mannose 1-phosphate => GDP-mannose. GTP + D-Mannose 1-phosphate <=> Diphosphate + GDP-mannose (R00885, EC 2.7.7.13). Catalysed by mannose-1-phosphate guanylyltransferase: GMPPA (116756902), GMPPB (116761699).

Reaction sequence 2
(1) GDP-mannose => GDP-4-dehydro-6-deoxy-D-mannose. GDP-mannose <=> GDP-4-dehydro-6-deoxy-D-mannose + H2O (R00888, EC 4.2.1.47). Catalysed by GDPmannose 4,6-dehydratase: GMDS (116761779).
(2) GDP-4-dehydro-6-deoxy-D-mannose => GDP-L-fucose. GDP-L-fucose + NADP+ <=> GDP-4-dehydro-6-deoxy-D-mannose + NADPH + H+ (R05692, EC 1.1.1.271). Catalysed by GDP-L-fucose synthase: GFUS (116742436).

Further reactions
D-Fructose 6-phosphate <=> D-Mannose 6-phosphate. D-Mannose 6-phosphate <=> D-Fructose 6-phosphate (R00772, EC 5.3.1.8). Catalysed by mannose-6-phosphate isomerase: MPI (116749327).
D-Fructose => D-Fructose 6-phosphate. ATP + D-Fructose <=> ADP + D-Fructose 6-phosphate (R00760, EC 2.7.1.1). Catalysed by hexokinase: HK1, HKDC1, HK3, HK2.
D-Fructose 6-phosphate => D-Fructose 1,6-bisphosphate. ATP + D-Fructose 6-phosphate <=> ADP + D-Fructose 1,6-bisphosphate (R00756, EC 2.7.1.11). Catalysed by 6-phosphofructokinase 1: PFKP (116747794), PFKL (116753372), PFKM (116760160).
D-Fructose 1,6-bisphosphate => D-Fructose 6-phosphate. D-Fructose 1,6-bisphosphate + H2O <=> D-Fructose 6-phosphate + Orthophosphate (R00762, EC 3.1.3.11). Catalysed by fructose-1,6-bisphosphatase I: FBP1 (116755412), FBP2 (116755592).
D-Fructose 1,6-bisphosphate <=> D-Glyceraldehyde 3-phosphate. D-Fructose 1,6-bisphosphate <=> Glycerone phosphate + D-Glyceraldehyde 3-phosphate (R01068, EC 4.1.2.13). Catalysed by fructose-bisphosphate aldolase, class I: ALDOA (116740702), ALDOC (116746392), ALDOB (116756020).
D-Glyceraldehyde 3-phosphate <=> Glycerone phosphate (R01015, EC 5.3.1.1). Catalysed by triosephosphate isomerase (TIM): TPI1 (116760892).
beta-D-Fructose 2,6-bisphosphate => D-Fructose 6-phosphate. beta-D-Fructose 2,6-bisphosphate + H2O <=> D-Fructose 6-phosphate + Orthophosphate (R00763, EC 3.1.3.46). Catalysed by 6-phosphofructo-2-kinase / fructose-2,6-biphosphatase 3: PFKFB3 (116747467); fructose-2,6-bisphosphatase: 116744524, TIGAR (116760916); 6-phosphofructo-2-kinase / fructose-2,6-biphosphatase 1: PFKFB1 (116748052); 6-phosphofructo-2-kinase / fructose-2,6-biphosphatase 2: PFKFB2 (116740884); 6-phosphofructo-2-kinase / fructose-2,6-biphosphatase 4: PFKFB4 (116762894).
D-Fructose => D-Fructose 1-phosphate. ATP + D-Fructose <=> ADP + D-Fructose 1-phosphate (R00866, EC 2.7.1.3). Catalysed by ketohexokinase: KHK (116764167).
D-Fructose 1-phosphate <=> Glycerone phosphate + D-Glyceraldehyde (R02568, EC 4.1.2.13). Catalysed by fructose-bisphosphate aldolase, class I: ALDOA, ALDOC, ALDOB.
D-Glyceraldehyde => D-Glyceraldehyde 3-phosphate. ATP + D-Glyceraldehyde <=> ADP + D-Glyceraldehyde 3-phosphate (R01059, EC 2.7.1.28). Catalysed by triose/dihydroxyacetone kinase / FAD-AMP lyase (cyclizing): TKFC (116757714).
beta-D-Fructose 2,6-bisphosphate => beta-D-Fructose 6-phosphate. beta-D-Fructose 2,6-bisphosphate + H2O <=> beta-D-Fructose 6-phosphate + Orthophosphate (R02731, EC 3.1.3.46). Catalysed by 6-phosphofructo-2-kinase / fructose-2,6-biphosphatase 3: PFKFB3; fructose-2,6-bisphosphatase: 116744524, TIGAR.
D-Sorbitol <=> D-Fructose. D-Sorbitol + NAD+ <=> D-Fructose + NADH + H+ (R00875, EC 1.1.1.14). Catalysed by L-iditol 2-dehydrogenase: SORD (116749703).
D-Sorbitol <=> alpha-D-Glucose. D-Sorbitol + NADP+ <=> alpha-D-Glucose + NADPH + H+ (R01787, EC 1.1.1.21). Catalysed by aldehyde reductase: 116759121, 116759585.
L-Fucose => L-Fucose 1-phosphate. ATP + L-Fucose <=> ADP + L-Fucose 1-phosphate (R03161, EC 2.7.1.52). Catalysed by fucokinase: FCSK (116743476).
L-Fucose 1-phosphate <=> GDP-L-fucose. GTP + L-Fucose 1-phosphate <=> Diphosphate + GDP-L-fucose (R01951, EC 2.7.7.30). Catalysed by fucose-1-phosphate guanylyltransferase: FPGT (116738841).
L-Fuconate => 2-Dehydro-3-deoxy-L-fuconate. L-Fuconate <=> 2-Dehydro-3-deoxy-L-fuconate + H2O (R03688, EC 4.2.1.68). Catalysed by L-fuconate dehydratase: ENOSF1 (116738923).
alpha-L-Fucopyranose <=> beta-L-Fucopyranose (R10764, EC 5.1.3.29). Catalysed by L-fucose mutarotase: FUOM (116741961).

Name of this pathway: Fructose and mannose metabolism - Phocoena sinus (vaquita)
KEGG pathway psiu00051
Class: Metabolism > Carbohydrate metabolism

Modules complete in this genome
GDP-L-Fuc biosynthesis, GDP-Man => GDP-L-Fuc (M01016)
GDP-Man biosynthesis, Man => GDP-Man (M01015)
GDP-Man biosynthesis, Fru-6P => GDP-Man (M01000)
